Pathway: Nicotinate and nicotinamide metabolism - Brevundimonas mediterranea
KEGG pathway bmed00760
Organism: Brevundimonas mediterranea (Prokaryotes > Bacteria > Alphaproteobacteria > Brevundimonas)
The steps and any description are KEGG's general ones. This genome's genes are matched to them by orthology.
Class: Metabolism > Metabolism of cofactors and vitamins

## NAD biosynthesis, aspartate => quinolinate => NAD (module M00115, complete in this genome)
1) L-Aspartate => Iminoaspartate. L-Aspartate + Oxygen <=> Iminoaspartate + Hydrogen peroxide (R00481, EC 1.4.3.16). Catalysed by L-aspartate oxidase: GYM46_11530.
2) Iminoaspartate => Quinolinate. Quinolinate + 2 H2O + Orthophosphate <=> Iminoaspartate + Glycerone phosphate (R04292, EC 2.5.1.72). Catalysed by quinolinate synthase: nadA (GYM46_11520).
3) Quinolinate => Nicotinate D-ribonucleotide. Nicotinate D-ribonucleotide + Diphosphate + CO2 <=> Quinolinate + 5-Phospho-alpha-D-ribose 1-diphosphate (R03348, EC 2.4.2.19). Catalysed by nicotinate-nucleotide pyrophosphorylase (carboxylating): nadC (GYM46_11535).
4) Nicotinate D-ribonucleotide <=> Deamino-NAD+. ATP + Nicotinate D-ribonucleotide <=> Diphosphate + Deamino-NAD+ (R03005, EC 2.7.7.18). Catalysed by nicotinate-nucleotide adenylyltransferase: GYM46_09910.
5) Deamino-NAD+ => NAD+. ATP + Deamino-NAD+ + L-Glutamine + H2O <=> AMP + Diphosphate + NAD+ + L-Glutamate (R00257, EC 6.3.5.1). Catalysed by NAD+ synthase (glutamine-hydrolysing): GYM46_02245, GYM46_10035.

## Further reactions
- Succinate semialdehyde => Succinate. Succinate semialdehyde + NAD+ + H2O <=> Succinate + NADH + H+ (R00713, EC 1.2.1.16). Catalysed by succinate-semialdehyde dehydrogenase / glutarate-semialdehyde dehydrogenase: GYM46_06730, GYM46_09850.
- Succinate semialdehyde => Succinate. Succinate semialdehyde + NADP+ + H2O <=> Succinate + NADPH + H+ (R00714, EC 1.2.1.16, 1.2.1.79). Catalysed by succinate-semialdehyde dehydrogenase / glutarate-semialdehyde dehydrogenase: GYM46_06730, GYM46_09850.
- Nicotinate D-ribonucleotide <=> Nicotinate. Nicotinate D-ribonucleotide + Diphosphate + ADP + Orthophosphate <=> Nicotinate + 5-Phospho-alpha-D-ribose 1-diphosphate + ATP + H2O + H+ (R01724, EC 6.3.4.21). Catalysed by nicotinate phosphoribosyltransferase: GYM46_01450.
- Nicotinate D-ribonucleotide => Nicotinate D-ribonucleoside. Nicotinate D-ribonucleotide + H2O <=> Nicotinate D-ribonucleoside + Orthophosphate (R03346, EC 3.1.3.5). Catalysed by 5'/3'-nucleotidase: surE (GYM46_00040); 5'-nucleotidase / UDP-sugar diphosphatase: GYM46_10790.
- Deamino-NAD+ => Nicotinate D-ribonucleotide. Deamino-NAD+ + H2O <=> AMP + Nicotinate D-ribonucleotide (R03004, EC 3.6.1.22, 3.6.1.9). Catalysed by NAD+ diphosphatase: nudC (GYM46_10255); nucleoside triphosphate diphosphatase: mazG (GYM46_16415).
- Nicotinamide => Nicotinate. Nicotinamide + H2O <=> Nicotinate + Ammonia (R01268, EC 3.5.1.19). Catalysed by nicotinamidase/pyrazinamidase: GYM46_12805.
- NAD+ => Nicotinamide D-ribonucleotide. NAD+ + H2O <=> AMP + Nicotinamide D-ribonucleotide (R00103, EC 3.6.1.22, 3.6.1.9). Catalysed by NAD+ diphosphatase: nudC; nucleoside triphosphate diphosphatase: mazG.
- Nicotinamide D-ribonucleotide <=> NAD+. ATP + Nicotinamide D-ribonucleotide <=> Diphosphate + NAD+ (R00137, EC 2.7.7.18). Catalysed by nicotinate-nucleotide adenylyltransferase: GYM46_09910.
- NAD+ => NADP+. ATP + NAD+ <=> ADP + NADP+ (R00104, EC 2.7.1.23). Catalysed by NAD+ kinase: GYM46_01560.
- NAD+ => Nicotinamide. NAD+ + Histone N6-acetyl-L-lysine + H2O <=> Nicotinamide + Histone-L-lysine + O-Acetyl-ADP-ribose + H+ (R10633, EC 2.3.1.286). Catalysed by NAD-dependent protein deacetylase/lipoamidase: GYM46_10960.
- NAD+ => Nicotinamide. NAD+ + Protein N6-acetyl-L-lysine + H2O <=> Nicotinamide + Protein lysine + O-Acetyl-ADP-ribose + H+ (R10634, EC 2.3.1.286). Catalysed by NAD-dependent protein deacetylase/lipoamidase: GYM46_10960.
- NAD+ <=> NADP+. NADPH + NAD+ + H+ <=> NADP+ + NADH + H+ (R13176, EC 7.1.1.1). Catalysed by proton-translocating NAD(P)+ transhydrogenase subunit alpha: GYM46_03015, GYM46_03020; proton-translocating NAD(P)+ transhydrogenase subunit beta: GYM46_03005.
- Nicotinamide D-ribonucleotide => Nicotinate D-ribonucleotide. Nicotinamide D-ribonucleotide + H2O <=> Nicotinate D-ribonucleotide + Ammonia (R02322, EC 3.5.1.42). Catalysed by nicotinamide-nucleotide amidase: GYM46_16470.
- Nicotinamide D-ribonucleotide => Nicotinamide-beta-riboside. Nicotinamide D-ribonucleotide + H2O <=> Nicotinamide-beta-riboside + Orthophosphate (R02323, EC 3.1.3.5). Catalysed by 5'/3'-nucleotidase: surE; 5'-nucleotidase / UDP-sugar diphosphatase: GYM46_10790.

## Modules complete in this genome
- NAD biosynthesis, aspartate => quinolinate => NAD (M00115)
